Organism: Lysobacter enzymogenes M497-1, genome GCF_002355975.1 (Gammaproteobacteria); 7 of 12 orthologous groups of one pathway present.

- ribA, GTP cyclohydrolase II (COG0807; EC 3.5.4.25): LEN_RS05055 (WP_096376917.1, 384 aa)
- RibD1, Diaminohydroxyphosphoribosylaminopyrimidine deaminase (COG0117; EC 3.5.4.26): LEN_RS05035 (WP_096376913.1, 367 aa)
- RibD2, 5-amino-6-(5-phosphoribosylamino)uracil reductase (COG1985; EC 1.1.1.193): LEN_RS05035 (WP_096376913.1, 367 aa)
- RibB, 3,4-dihydroxy-2-butanone 4-phosphate synthase (COG0108; EC 4.1.99.12): LEN_RS05055 (WP_096376917.1, 384 aa)
- RibE, 6,7-dimethyl-8-ribityllumazine synthase (COG0054; EC 2.5.1.78): LEN_RS05060 (WP_074862575.1, 155 aa)
- RibC, Riboflavin synthase (COG0307; EC 2.5.1.9): LEN_RS05050 (WP_096376916.1, 205 aa)
- RibF1, FAD synthase (COG0196; EC 2.7.7.2): LEN_RS08870 (WP_096377449.1, 335 aa)
Not found in this genome: gch3 (COG2429), ArfB (COG1402), RibCA (COG1731), RifK (COG1339), RibL (COG0615)

Pathway or system: Riboflavin/FAD biosynthesis.
